Guanine degradation in Oleiagrimonas citrea

Class: Purine metabolism. Proteins placed by automatic annotation (unreviewed entries).

Sub-pathway: xanthine from guanine
Step 1 of 1: guanine deaminase (EC 3.5.4.3). Genes: guaD (HF690_14175, A0A846ZQ92)
  guanine + H2O + H(+) = xanthine + NH4(+) [RHEA:14665]
